Target: Cdkn2a
Organism: Mus musculus (translated from human by orthology)
Identifier: Q64364
Protein name: Tumor suppressor ARF

Regulation collected from pathway and interaction resources:
1. Phosphorylation at Ser71 by Rps6kb1 [PhosphoSite]